Fatty acid beta-oxidation in Winslowiella iniecta

Class: Lipid metabolism. Proteins placed by automatic annotation (unreviewed entries).

Member: enoyl-CoA hydratase (EC 4.2.1.17); 3-hydroxyacyl-CoA dehydrogenase (EC 1.1.1.35); 3-hydroxybutyryl-CoA epimerase (EC 5.1.2.3). Genes: fadJ (NG42_01825, A0A0L7T2M1)
  a (3S)-3-hydroxyacyl-CoA = a (2E)-enoyl-CoA + H2O [RHEA:16105]
  a (3S)-3-hydroxyacyl-CoA + NAD(+) = a 3-oxoacyl-CoA + NADH + H(+) [RHEA:22432]
  a 4-saturated-(3S)-3-hydroxyacyl-CoA = a (3E)-enoyl-CoA + H2O [RHEA:20724]
  (3S)-3-hydroxybutanoyl-CoA = (3R)-3-hydroxybutanoyl-CoA [RHEA:21760]
Member: enoyl-CoA hydratase (EC 4.2.1.17); 3-hydroxyacyl-CoA dehydrogenase (EC 1.1.1.35); 3-hydroxybutyryl-CoA epimerase (EC 5.1.2.3); Delta(3)-Delta(2)-enoyl-CoA isomerase (EC 5.3.3.8). Genes: fadB (NG42_15815, A0A0L7SZY3)
  a (3S)-3-hydroxyacyl-CoA = a (2E)-enoyl-CoA + H2O [RHEA:16105]
  a (3S)-3-hydroxyacyl-CoA + NAD(+) = a 3-oxoacyl-CoA + NADH + H(+) [RHEA:22432]
  a 4-saturated-(3S)-3-hydroxyacyl-CoA = a (3E)-enoyl-CoA + H2O [RHEA:20724]
  (3S)-3-hydroxybutanoyl-CoA = (3R)-3-hydroxybutanoyl-CoA [RHEA:21760]
  a (3E)-enoyl-CoA = a 4-saturated (2E)-enoyl-CoA [RHEA:45228]
  a (3Z)-enoyl-CoA = a 4-saturated (2E)-enoyl-CoA [RHEA:45900]
Member: long-chain-acyl-CoA dehydrogenase (EC 1.3.8.8); medium-chain acyl-CoA dehydrogenase (EC 1.3.8.7). Genes: fadE (NG42_12180, A0A0L7T2R3)
  a long-chain 2,3-saturated fatty acyl-CoA + oxidized [electron-transfer flavoprotein] + H(+) = a long-chain (2E)-enoyl-CoA + reduced [electron-transfer flavoprotein] [RHEA:17721]
  a medium-chain 2,3-saturated fatty acyl-CoA + oxidized [electron-transfer flavoprotein] + H(+) = a medium-chain (2E)-enoyl-CoA + reduced [electron-transfer flavoprotein] [RHEA:14477]
Member: acetyl-CoA C-acyltransferase (EC 2.3.1.16). Genes: fadA (NG42_15810, A0A0L7T0C1), fadI (NG42_01820, A0A0L7T244)
  an acyl-CoA + acetyl-CoA = a 3-oxoacyl-CoA + CoA [RHEA:21564]
